Adenosylcobalamin biosynthesis in Cohnella cholangitidis

Class: Cofactor biosynthesis. Proteins placed by automatic annotation (unreviewed entries).

Sub-pathway: cob(II)yrinate a,c-diamide from sirohydrochlorin (anaerobic route)
Step 10 of 10: cobyrinate a,c-diamide synthase (glutamine-hydrolyzing) (EC 6.3.5.11). Genes: cbiA (FPL14_05055, A0A7G5BUK8)
  cob(II)yrinate + 2 L-glutamine + 2 ATP + 2 H2O = cob(II)yrinate a,c diamide + 2 L-glutamate + 2 ADP + 2 phosphate + 2 H(+) [RHEA:26289]

Sub-pathway: adenosylcobalamin from cob(II)yrinate a,c-diamide
Step 2 of 7: corrinoid adenosyltransferase (EC 2.5.1.17). Genes: FPL14_21545 (A0A7G5C2N6)
  2 cob(II)yrinate a,c diamide + reduced [electron-transfer flavoprotein] + 2 ATP = 2 adenosylcob(III)yrinate a,c-diamide + 2 triphosphate + oxidized [electron-transfer flavoprotein] + 3 H(+) [RHEA:11528]
  2 cob(II)alamin + reduced [electron-transfer flavoprotein] + 2 ATP = 2 adenosylcob(III)alamin + 2 triphosphate + oxidized [electron-transfer flavoprotein] + 3 H(+) [RHEA:28671]
Step 5 of 7: adenosylcobinamide-phosphate guanylyltransferase (EC 2.7.7.62); adenosylcobinamide kinase (EC 2.7.1.156). Genes: FPL14_25265 (A0A7G5C4H2)
  adenosylcob(III)inamide phosphate + GTP + H(+) = adenosylcob(III)inamide-GDP + diphosphate [RHEA:22712]
  adenosylcob(III)inamide + ATP = adenosylcob(III)inamide phosphate + ADP + H(+) [RHEA:15769]
  adenosylcob(III)inamide + GTP = adenosylcob(III)inamide phosphate + GDP + H(+) [RHEA:15765]
Step 7 of 7: adenosylcobinamide-GDP ribazoletransferase (EC 2.7.8.26). Genes: cobS (FPL14_25270, A0A7G5C4H3)
  alpha-ribazole 5'-phosphate + adenosylcob(III)inamide-GDP = adenosylcob(III)alamin 5'-phosphate + GMP + H(+) [RHEA:23560]
  alpha-ribazole + adenosylcob(III)inamide-GDP = adenosylcob(III)alamin + GMP + H(+) [RHEA:16049]

Not placed at a step:
Member: threonine-phosphate decarboxylase (EC 4.1.1.81). Genes: FPL14_25260 (A0A7G5C4H1)
  O-phospho-L-threonine + H(+) = (R)-1-aminopropan-2-yl phosphate + CO2 [RHEA:11492]
Other members. Genes: cobM (FPL14_05065, A0A7G5BUL0), cobI (FPL14_05070, A0A7G5BUL1), FPL14_05085 (A0A7G5BUL2), cobK (FPL14_05090, A0A7G5BUL3), cobJ (FPL14_05100, A0A7G5BUL5), cbiM (FPL14_12820, A0A7G5BYE1), cbiN (FPL14_12825, A0A7G5BYE2), FPL14_21540 (A0A7G5C2N5), cobD (FPL14_25280, A0A7G5C4H5)
